AGORA2 Gemmiger formicilis ERR1203953: Respiration
Organism: Gemmiger formicilis ERR1203953
5 reactions and 7 genes.
Reactions are grouped by the subsystem they have in other AGORA2 strains.

1. ATP synthase (four protons for one ATP) (ATPS4), EC 3.6.3.14
   ADP [cytoplasm] + 4 H+ [extracellular] + phosphate [cytoplasm] => ATP [cytoplasm] + H2O [cytoplasm] + 3 H+ [cytoplasm]
   Genes: unknown gene and ERR1203953.contigs.RAST.CDS.1280 and unknown genes and ERR1203953.contigs.RAST.CDS.1278 and ERR1203953.contigs.RAST.CDS.1421 and ERR1203953.contigs.RAST.CDS.1420 and unknown gene and ERR1203953.contigs.RAST.CDS.1279

2. NADH dehydrogenase (menaquinone-8 & 0 protons) (NADH10), EC 1.6.5.3
   H+ + Menaquinone 8 + NADH => Menaquinol 8 + NAD+  (cytoplasm)
   Genes: ERR1203953.contigs.RAST.CDS.2348

3. NADH dehydrogenase (ubiquinone-8 ) (NADH5), EC 1.6.5.3
   H+ + NADH + Ubiquinone-8 => NAD+ + Ubiquinol-8  (cytoplasm)
   Genes: ERR1203953.contigs.RAST.CDS.2348

4. NADH dehydrogenase (demethylmenaquinone-8 & 0 protons) (NADH9), EC 1.6.5.3
   2-Demethylmenaquinone 8 + H+ + NADH => 2-Demethylmenaquinol 8 + NAD+  (cytoplasm)
   Genes: ERR1203953.contigs.RAST.CDS.2348

5. Nitrate reductase (Ubiquinol-8) (NO3R1), EC 1.7.99.4
   2 H+ [cytoplasm] + Nitrate [cytoplasm] + Ubiquinol-8 [cytoplasm] => H2O [cytoplasm] + 2 H+ [extracellular] + Nitrite [cytoplasm] + Ubiquinone-8 [cytoplasm]
   Genes: ERR1203953.contigs.RAST.CDS.302 and unknown genes

Genes: ERR1203953.contigs.RAST.CDS.1280, ERR1203953.contigs.RAST.CDS.1278, ERR1203953.contigs.RAST.CDS.1421, ERR1203953.contigs.RAST.CDS.1420, ERR1203953.contigs.RAST.CDS.1279, ERR1203953.contigs.RAST.CDS.2348, ERR1203953.contigs.RAST.CDS.302